EMBL GEMs Amycolatopsis australiensis DSM 44671: Glyoxylate Metabolism
Organism: Amycolatopsis australiensis DSM 44671
4 reactions and 4 genes.
The model file names no subsystems; reactions are grouped by the subsystem or pathway that their identifiers have in BiGG, VMH, KEGG or MetaCyc, so a group may be only a fragment of its pathway.

1. Glyoxalate carboligase, EC 4.1.1.47
   2 Glyoxylate + H+ -> 2-Hydroxy-3-oxopropanoate + CO2  (cytosol)
   Genes: WP_072479004.1

2. Glycerate kinase, EC 2.7.1.31
   ATP + (R)-Glycerate -> 3-Phospho-D-glycerate + ADP + H+  (cytosol)
   Genes: WP_072478998.1 or WP_072481052.1

3. Glycolate dehydrogenase (NAD), EC 1.1.1.79
   Glyoxylate + H+ + NADH -> Glycolate + NAD+  (cytosol)
   Genes: WP_072480325.1

4. OXACOAL, EC 6.2.1.8
   ATP + CoA + Oxalate -> AMP + Oxalyl-CoA + Diphosphate  (cytosol)